AGORA2 Lactobacillus algidus CMTALT10: Nucleotide salvage pathway
Organism: Lactobacillus algidus CMTALT10
4 reactions and 4 genes.
Reactions are grouped by the subsystem they have in other AGORA2 strains.

1. Adenine Phosphoribosyltransferase (ADPT), EC 2.4.2.7, 2.4.2.8
   Adenine + 5-Phospho-alpha-D-ribose 1-diphosphate → AMP + Diphosphate  (cytoplasm)
   Genes: LALCM10_RS02050

2. Guanine Phosphoribosyltransferase (GUAPRT), EC 2.4.2.22, 2.4.2.7, 2.4.2.8
   Guanine + 5-Phospho-alpha-D-ribose 1-diphosphate → GMP + Diphosphate  (cytoplasm)
   Genes: LALCM10_RS07085

3. Hypoxanthine Phosphoribosyltransferase (Hypoxanthine) (HXPRT), EC 2.4.2.8
   Hypoxanthine + 5-Phospho-alpha-D-ribose 1-diphosphate → IMP + Diphosphate  (cytoplasm)
   Genes: LALCM10_RS07085

4. uracil phosphoribosyltransferase (UPPRT), EC 2.4.2.9
   5-Phospho-alpha-D-ribose 1-diphosphate + uracil → Diphosphate + UMP  (cytoplasm)
   Genes: LALCM10_RS01330 and (LALCM10_RS01330 or LALCM10_RS02770)

Genes: LALCM10_RS02050, LALCM10_RS07085, LALCM10_RS01330, LALCM10_RS02770